A KEGG organism pathway
Organism: Ureibacillus thermophilus (Prokaryotes > Bacteria > Bacilli > Ureibacillus)
Projected from a reference pathway through KEGG orthologs, so not all of it need apply to this organism.

[Genes]
* DKZ56_05335: undecaprenyl/decaprenyl-phosphate alpha-N-acetylglucosaminyl 1-phosphate transferase [K02851; EC 2.7.8.33, 2.7.8.35]
* DKZ56_04055: serine acetyltransferase [K00640; EC 2.3.1.30]

This pathway is Exopolysaccharide biosynthesis - Ureibacillus thermophilus.
KEGG pathway uth00543
Class: Metabolism > Glycan biosynthesis and metabolism
